Dennd3
Organism: Mus musculus (translated from human by orthology)
Identifier: A2RT67
Protein name: DENN domain-containing protein 3

Regulation collected from pathway and interaction resources:
Phosphorylation at Ser554 by Ulk1 [PhosphoSite, Reactome, SIGNOR; PMID 25925668]; Ulk2 [PhosphoSite, SIGNOR; PMID 25925668]
Phosphorylation at Ser572 by Ulk1 [PhosphoSite, Reactome, SIGNOR; PMID 25925668]; Ulk2 [PhosphoSite, SIGNOR; PMID 25925668]